Acetoin degradation in Marinococcus halophilus

Class: Ketone degradation. Proteins placed by automatic annotation (unreviewed entries).

Other members. Genes: acuC (MHA01_32520, A0A510YDC4)
